Urea cycle in Cytobacillus firmus

Class: Nitrogen metabolism. Proteins placed by automatic annotation (unreviewed entries).

Sub-pathway: L-ornithine and urea from L-arginine
Step 1 of 1: arginase (EC 3.5.3.1). Genes: DFO70_116103 (A0A366JL10)
  L-arginine + H2O = urea + L-ornithine [RHEA:20569]
